Clusters of the STRING functional association network
Organism: Methanobrevibacter smithii ATCC 35061

Mixed, incl. Cytoplasmic tRNA 2-thiolation protein 1, and Protein modification by small protein conjugation: MSM_RS02740, MSM_RS02745, MSM_RS02755, MSM_RS02760, MSM_RS02765
Mixed, incl. Peptidase M48, and ubiE/COQ5 methyltransferase family: MSM_RS05930, htpX, MSM_RS05940, MSM_RS06735, Msm_1335
Mostly uncharacterized, incl. HhH-GPD domain, and Ribonuclease H-like superfamily: MSM_RS00545, MSM_RS00675, MSM_RS02505, MSM_RS03040, MSM_RS03045, MSM_RS03060, pgsA, MSM_RS03070, MSM_RS03495, MSM_RS03500, MSM_RS03620, MSM_RS03925, MSM_RS03935, MSM_RS04800, ogt, MSM_RS05995, MSM_RS06520, MSM_RS06525, MSM_RS06820, MSM_RS06830, secG, MSM_RS06880, MSM_RS06885, MSM_RS07415, MSM_RS08250
Mixed, incl. HhH-GPD domain, and Ribonuclease H-like superfamily: MSM_RS00545, MSM_RS00675, MSM_RS03620, MSM_RS04800, ogt, MSM_RS05995, MSM_RS06520, MSM_RS06525, MSM_RS06820, MSM_RS06830, secG, MSM_RS06880, MSM_RS06885, MSM_RS07415, MSM_RS08250
Mixed, incl. Cation/H+ exchanger, and HhH-GPD domain: MSM_RS00545, MSM_RS00675, MSM_RS04800, ogt, MSM_RS05995, MSM_RS07415, MSM_RS08250
Mixed, incl. NUDIX domain, and Ketone catabolic process: MSM_RS06820, MSM_RS06830, secG, MSM_RS06880, MSM_RS06885
Mixed, incl. Metallo-dependent phosphatase-like, and Cation efflux family: MSM_RS02505, MSM_RS03040, MSM_RS03045, MSM_RS03060, pgsA, MSM_RS03070, MSM_RS03495, MSM_RS03500, MSM_RS03925, MSM_RS03935
Metallo-dependent phosphatase-like, and Cation efflux family: MSM_RS02505, MSM_RS03495, MSM_RS03500, MSM_RS03925, MSM_RS03935
Ribosome: rpl37e, rps24e, rps6e, rpl24e, rps28e, rpl15e, rpl12, rpl10, rpl1, rpl11, rps3ae, rpl18a, rpl31e, rps19e, MSM_RS03660, rpl34e, rpl15, rpl30, rps5, rpl18, rpl19e, MSM_RS03715, rpl6, rps8, rps14, rpl5, rps4e, rpl24, rpl14, rps17, rpl29, rps3, rpl22, rps19, rpl2, rpl23, rpl4, rpl3, rps17e, rps10, fusA, rps12, rpl30e, eif1a, rpl10e, map, rpl44e, rps15, rpl21e, rps13, rps4, rps11, rpoD, rpl18e, rpl13, rps9, rps2, rpl37ae
Mixed, incl. Telomere recombination, and CDP-alcohol phosphatidyltransferase: MSM_RS03040, MSM_RS03045, MSM_RS03060, pgsA, MSM_RS03070
Mixed, incl. Collagenase , and Ubiquinone: MSM_RS02385, MSM_RS02390, MSM_RS02395, MSM_RS02400, MSM_RS02405, MSM_RS02575, MSM_RS02580, MSM_RS02585, mutS2, MSM_RS02595
Collagenase , and Ubiquinone: MSM_RS02575, MSM_RS02580, MSM_RS02585, mutS2, MSM_RS02595
Mixed, incl. UspA, and Amidohydrolase family: MSM_RS02385, MSM_RS02390, MSM_RS02395, MSM_RS02400, MSM_RS02405
Ribosome: rps24e, rps6e, rpl24e, rps28e, rpl15e, rpl12, rpl10, rpl11, rps3ae, rpl18a, rpl31e, rps19e, MSM_RS03660, rpl34e, rps5, rpl18, rpl19e, MSM_RS03715, rps14, rpl5, rps4e, rpl24, rpl29, rps3, rps19, rpl2, rpl23, rps17e, rpl30e, rpl44e, rps15, rpl21e, rps13, rpl18e, rps2, rpl37ae
Mixed, incl. tRNA wobble cytosine modification, and Nitroreductase-like: MSM_RS02195, MSM_RS02200, MSM_RS02205, MSM_RS02215, MSM_RS02220, MSM_RS02225, MSM_RS02230, tiaS, MSM_RS02240, MSM_RS02245
Mixed, incl. Nitroreductase-like, and Acyltransferase activity, acyl groups converted into alkyl on transfer: MSM_RS02195, MSM_RS02200, MSM_RS02205, MSM_RS02215, MSM_RS02220
Ribosome: rps6e, rps28e, rpl15e, rpl12, rpl10, rpl11, rps3ae, rps19e, rpl34e, rps5, MSM_RS03715, rps14, rpl5, rps4e, rpl24, rpl29, rps3, rps19, rpl2, rpl23, rps17e, rps15, rps13, rpl18e, rps2
Structural molecule activity: rps6e, rps28e, rpl12, rpl11, rps19e, rpl34e, rps5, MSM_RS03715, rps14, rpl5, rps4e, rpl24, rpl29, rps3, rps19, rpl23, rps17e, rps15, rps13
Mixed, incl. Arginine and proline metabolism, and Purine-containing compound catabolic process: ade, MSM_RS04375, speB, pdaD, MSM_RS04410, MSM_RS04415
Structural molecule activity: rps6e, rps28e, rpl12, rps19e, rps5, rps14, rpl5, rpl24, rpl29, rps3, rps19, rps17e, rps13
Mixed, incl. Cellular detoxification, and Metallo-beta-lactamase superfamily: MSM_RS00215, MSM_RS00910, MSM_RS00915, MSM_RS01080, MSM_RS01275, MSM_RS01450, rimI, MSM_RS04470, MSM_RS04475, MSM_RS05510, MSM_RS06790, MSM_RS06795, MSM_RS07270, hcp, MSM_RS07280, MSM_RS08555, MSM_RS08560, rbr
Iron ion binding, and Flavodoxin: MSM_RS00215, MSM_RS00910, MSM_RS00915, MSM_RS01080, MSM_RS01275, MSM_RS01450, MSM_RS05510, MSM_RS06790, MSM_RS06795, MSM_RS08560, rbr
Ferritin-like, and Rubredoxin: MSM_RS00915, MSM_RS01275, MSM_RS01450, MSM_RS08560, rbr
Mixed, incl. Protein acylation, and Response to hydrogen peroxide: rimI, MSM_RS04470, MSM_RS04475, MSM_RS07270, hcp, MSM_RS07280
Mixed, incl. Nucleotide-diphospho-sugar transferases, and Amino sugar and nucleotide sugar metabolism: MSM_RS00920, MSM_RS01605, glmM, glmU, wecB, MSM_RS04755, MSM_RS05185, MSM_RS06110, MSM_RS06580, rfbD, rfbA, rfbC, rfbB, MSM_RS06615, MSM_RS06620, MSM_RS06625, MSM_RS06630, MSM_RS06645, MSM_RS06650, MSM_RS06655, MSM_RS06660, MSM_RS06665, MSM_RS06670, MSM_RS06675, MSM_RS06680, MSM_RS06685, MSM_RS06690, MSM_RS06695, MSM_RS06700, MSM_RS06705, MSM_RS06710, MSM_RS06715, MSM_RS06720, glf, MSM_RS07555, pseB, pseC, MSM_RS07700, MSM_RS07705, pseI, MSM_RS07715, MSM_RS07785, MSM_RS07790, tgtA, MSM_RS07800, MSM_RS07805, MSM_RS07810, MSM_RS07835, MSM_RS07840, MSM_RS07985, MSM_RS07990, MSM_RS07995, MSM_RS08000, MSM_RS08030, galU, MSM_RS08085, Msm_1613, galE
Nucleotide-diphospho-sugar transferases, and Amino sugar and nucleotide sugar metabolism: MSM_RS00920, MSM_RS01605, glmM, glmU, wecB, MSM_RS04755, MSM_RS05185, MSM_RS06110, MSM_RS06580, rfbD, rfbA, rfbC, rfbB, MSM_RS06615, MSM_RS06620, MSM_RS06625, MSM_RS06630, MSM_RS06645, MSM_RS06650, MSM_RS06655, MSM_RS06660, MSM_RS06665, MSM_RS06670, MSM_RS06675, MSM_RS06680, MSM_RS06685, MSM_RS06690, MSM_RS06695, MSM_RS06700, MSM_RS06705, MSM_RS06710, MSM_RS06715, MSM_RS06720, glf, MSM_RS07555, pseB, pseC, MSM_RS07700, MSM_RS07705, pseI, MSM_RS07715, MSM_RS07985, MSM_RS07990, MSM_RS07995, MSM_RS08000, MSM_RS08030, galU, MSM_RS08085, Msm_1613, galE
Amino sugar and nucleotide sugar metabolism, and Nucleotide-diphospho-sugar transferases: MSM_RS00920, MSM_RS01605, glmM, glmU, wecB, MSM_RS04755, MSM_RS05185, MSM_RS06110, MSM_RS06580, rfbD, rfbA, rfbC, rfbB, MSM_RS06615, MSM_RS06620, MSM_RS06625, MSM_RS06630, MSM_RS06645, MSM_RS06650, MSM_RS06700, glf, pseB, pseC, MSM_RS07700, MSM_RS07705, pseI, MSM_RS07715, MSM_RS07985, MSM_RS07990, MSM_RS07995, MSM_RS08000, MSM_RS08030, galU, MSM_RS08085, Msm_1613, galE
Mixed, incl. Amino sugar and nucleotide sugar metabolism, and Polyketide sugar unit biosynthesis: MSM_RS00920, MSM_RS01605, glmM, glmU, wecB, MSM_RS04755, MSM_RS05185, MSM_RS06110, MSM_RS06580, rfbD, rfbA, rfbC, rfbB, MSM_RS06645, MSM_RS06650, glf, pseB, pseC, MSM_RS07700, MSM_RS07705, pseI, MSM_RS07715, MSM_RS07985, MSM_RS07990, MSM_RS07995, MSM_RS08000, MSM_RS08030, galU, MSM_RS08085, Msm_1613, galE
Amino sugar and nucleotide sugar metabolism, and Polyketide sugar unit biosynthesis: MSM_RS00920, MSM_RS01605, glmM, glmU, wecB, MSM_RS04755, MSM_RS05185, MSM_RS06110, MSM_RS06580, rfbD, rfbA, rfbC, rfbB, glf, pseB, pseC, MSM_RS07700, MSM_RS07705, pseI, MSM_RS07715, MSM_RS08030, galU, MSM_RS08085, Msm_1613, galE
Amino sugar and nucleotide sugar metabolism, and Polyketide sugar unit biosynthesis: MSM_RS00920, MSM_RS01605, glmM, glmU, wecB, MSM_RS04755, MSM_RS05185, MSM_RS06110, MSM_RS06580, rfbD, rfbA, rfbC, rfbB, glf, MSM_RS08030, galU, MSM_RS08085, Msm_1613, galE
Nucleotide-sugar metabolic process, and NAD dependent epimerase/dehydratase family: MSM_RS01605, MSM_RS06110, rfbD, rfbC, rfbB, glf, MSM_RS08030, galU, MSM_RS08085, Msm_1613, galE
Galactose metabolism, and UDP-glucuronate metabolic process: MSM_RS01605, glf, galU, MSM_RS08085, Msm_1613, galE
Two-component system, and Acylneuraminate cytidylyltransferase: MSM_RS00920, wecB, MSM_RS04755, MSM_RS05185, MSM_RS06580
Amino sugar and nucleotide sugar metabolism: pseB, pseC, MSM_RS07700, MSM_RS07705, pseI
Mixed, incl. ABC-2 type transporter, and Glycosyltransferase like family 2: MSM_RS06645, MSM_RS06650, MSM_RS07985, MSM_RS07990, MSM_RS07995, MSM_RS08000
Mixed, incl. Protein of unknown function (DUF616), and CDP-glycerol glycerophosphotransferase: MSM_RS06615, MSM_RS06620, MSM_RS06625, MSM_RS06630, MSM_RS06700
Glycosyltransferase 2-like, and ABC-2 type transporter: MSM_RS06665, MSM_RS06670, MSM_RS06675, MSM_RS06680, MSM_RS06685, MSM_RS06690, MSM_RS06695, MSM_RS06705, MSM_RS06710, MSM_RS06715, MSM_RS06720
Mixed, incl. Protein glycosylation, and ABC-2 type transporter: MSM_RS06690, MSM_RS06695, MSM_RS06705, MSM_RS06710, MSM_RS06715, MSM_RS06720
Mixed, incl. Glycosyl transferase, family 1, and Protein of unknown function (DUF616): MSM_RS06665, MSM_RS06670, MSM_RS06675, MSM_RS06680, MSM_RS06685
Mixed, incl. Polysaccharide biosynthesis protein, and Acyltransferase family: MSM_RS07785, MSM_RS07790, tgtA, MSM_RS07800, MSM_RS07805, MSM_RS07810
